Organism: Vitis vinifera

Inferred computationally, by protein orthology, from the curated rice pathway; names of forms and residue numbers follow that pathway's proteins.

Steps, following the curated links (steps without a link are placed after those that make their inputs):

Step 1. Branched-chain amino acid aminotransferase
Equation: 2OG + L-Val => KIV + L-Glu
Location: cytosol
Catalyst: Vitvi07g04666, branched-chain-amino-acid:2-oxoglutarate transaminase activity (EC 2.6.1.42)
Where:
  2OG = 2-oxoglutarate(2-)
  L-Val = L-valine zwitterion
  KIV = 3-methyl-2-oxobutanoate
  L-Glu = L-glutamate(1-)
Follows, from another pathway: dihydroxy-acid dehydratase
Followed by: step 2

Step 2. 3-methyl-2-oxobutanoate hydroxymethyltransferase
Equation: 5,10-methylene-THF + KIV + H2O => 2-dehydropantoate + THF
Location: cytosol
Catalyst: Vitvi15g01089, 3-methyl-2-oxobutanoate hydroxymethyltransferase activity (EC 2.1.2.11)
Where:
  5,10-methylene-THF = (6R)-5,10-methylenetetrahydrofolic acid
  2-dehydropantoate = 2-dehydropantoic acid
  THF = (6S)-5,6,7,8-tetrahydrofolate(2-)

Step 3. Pantoate--beta-alanine ligase
Equation: L-pantoate + b-Ala + ATP => PanK + PPi + AMP
Location: cytosol
Catalyst: Vitvi07g00824, pantoate-beta-alanine ligase activity (EC 6.3.2.1)
Where:
  L-pantoate = (R)-pantoate
  b-Ala = beta-alanine zwitterion
  PanK = (R)-pantothenate
Leads on, in another pathway, to: Pantothenate kinase

Genes (3): Vitvi07g00824, Vitvi07g04666, Vitvi15g01089

Name of the pathway: Pantothenate biosynthesis II
Plant Reactome R-VVN-1119544; GO: pantothenate biosynthetic process (GO:0015940)

Parent pathway: Cofactor biosyntheses